Pathway: Base excision repair - Nitrosopumilus sp. K4
KEGG pathway nip03410
Organism: Nitrosopumilus sp. K4 (Prokaryotes > Archaea > Nitrososphaerota > Nitrosopumilus)
The steps and any description are KEGG's general ones. This genome's genes are matched to them by orthology.
Class: Genetic Information Processing > Replication and repair

Base excision repair (BER) is the predominant DNA damage repair pathway for the processing of small base lesions, derived from oxidation and alkylation damages. BER is normally defined as DNA repair initiated by lesion-specific DNA glycosylases and completed by either of the two sub-pathways: short-patch BER where only one nucleotide is replaced and long-patch BER where 2-13 nucleotides are replaced. Each sub-pathway of BER relies on the formation of protein complexes that assemble at the site of the DNA lesion and facilitate repair in a coordinated fashion. This process of complex formation appears to provide an increase in specificity and efficiency to the BER pathway, thereby facilitating the maintenance of genome integrity by preventing the accumulation of highly toxic repair intermediates.

Genes:
* NsoK4_00580: DNA repair protein [K03660; EC 3.2.2.-, 4.2.99.18]
* NsoK4_08940: endonuclease III [K10773; EC 3.2.2.-, 4.2.99.18]
* NsoK4_02425: DNA-3-methyladenine glycosylase [K03652; EC 3.2.2.21]
* pcn (NsoK4_09595): proliferating cell nuclear antigen (pcna) [K04802]
* NsoK4_04875: flap endonuclease-1 [K04799; EC 3.1.-.-]
* NsoK4_02655: ATP-dependent DNA ligase [K10747; EC 6.5.1.1, 6.5.1.6, 6.5.1.7]
* NsoK4_05455: DNA-3-methyladenine glycosylase I [K01246; EC 3.2.2.20]
* NsoK4_02430: uracil-DNA glycosylase [K21929; EC 3.2.2.27]
* NsoK4_07700: uracil-DNA glycosylase [K21929; EC 3.2.2.27]
* NsoK4_08805: deoxyribonuclease IV [K01151; EC 3.1.21.2]
* NsoK4_00750: DHH family phosphoesterase [K07462; EC 3.1.-.-]
